Glutamate metabolism in Faecalibaculum rodentium Alo17
Subsystem of EMBL GEMs Faecalibaculum rodentium Alo17, a genome-scale metabolic model of Faecalibaculum rodentium Alo17. It holds 5 reactions and 6 genes.
The model file names no subsystems; reactions are grouped by the subsystem or pathway that their identifiers have in BiGG, VMH, KEGG or MetaCyc, so a group may be only a fragment of its pathway.

1. Glutaminase (GLUNpp), EC 6.3.5.5
   L-Glutamine + H2O → L-Glutamate + Ammonium  (periplasm)
   Genes: aalo17_RS10780

2. Glutamine synthetase (GLNS), EC 6.3.1.2
   ATP + L-Glutamate + Ammonium → ADP + L-Glutamine + H+ + Phosphate  (cytosol)
   Genes: aalo17_RS05820 or aalo17_RS05825

3. Glutaminase (GLUN), EC 6.3.5.5
   L-Glutamine + H2O → L-Glutamate + Ammonium  (cytosol)
   Genes: aalo17_RS10780

4. Glutamate dehydrogenase (NADP) (GLUDy), EC 1.4.1.4
   L-Glutamate + H2O + Nicotinamide adenine dinucleotide phosphate ⇌ 2-Oxoglutarate + H+ + Nicotinamide adenine dinucleotide phosphate - reduced + Ammonium  (cytosol)
   Genes: gdhA

5. Glutamate synthase (NADPH) (GLUSy), EC 1.4.1.13
   2-Oxoglutarate + L-Glutamine + H+ + Nicotinamide adenine dinucleotide phosphate - reduced → 2 L-Glutamate + Nicotinamide adenine dinucleotide phosphate  (cytosol)
   Genes: gltB and aalo17_RS05840

Genes: aalo17_RS05820, aalo17_RS05825, gdhA, aalo17_RS10780, gltB, aalo17_RS05840